Predicted complex ADIRF-ANXA11-ARHGAP18-JAK2 and others
Organism: Homo sapiens
Complex Portal accession: CPX-15359

Components:
- JAK2 (Tyrosine-protein kinase JAK2, UniProt O60674)
- NRAS (GTPase NRas, UniProt P01111)
- ANXA11 (Annexin A11, UniProt P50995)
- ADIRF (Adipogenesis regulatory factor, UniProt Q15847)
- ARHGAP18 (Rho GTPase-activating protein 18, UniProt Q8N392)
- SERINC2 (Serine incorporator 2, UniProt Q96SA4)

hu.MAP: huMAP3_12096.1
Evidence: machine learning method evidence used in automatic assertion (ECO:0008004)